RNA processing > RNA modification > tRNA methylation > TRM7-TRM732/TRM734 tRNA cytidine/guanosine-methyltransferase complex > component TRM734
Tripterygium wilfordii, MapMan bin assignment (PLAZA 5.0)

Identifier: 16.5.7.2.3
Parent bin: RNA processing > RNA modification > tRNA methylation > TRM7-TRM732/TRM734 tRNA cytidine/guanosine-methyltransferase complex

Genes assigned to this bin (1):
- TWI14G1319
